Organism: Nicotiana tabacum
Source: PlantRegMap (part 2 of 2)

Genes with the motif in their promoter, continued:
LOC107796899, LOC107796903, LOC107796913, LOC107796925, LOC107796939, LOC107796965, LOC107796972, LOC107796991, LOC107797028, LOC107797036, LOC107797088, LOC107797108, LOC107797119, LOC107797209, LOC107797223, LOC107797249, LOC107797272, LOC107797283, LOC107797299, LOC107797314, LOC107797331, LOC107797332, LOC107797345, LOC107797383, LOC107797391,
LOC107797404, LOC107797408, LOC107797414, LOC107797482, LOC107797490, LOC107797529, LOC107797538, LOC107797627, LOC107797631, LOC107797634, LOC107797643, LOC107797690, LOC107797696, LOC107797699, LOC107797710, LOC107797716, LOC107797744, LOC107797777, LOC107797803, LOC107797813, LOC107797858, LOC107797898, LOC107797939, LOC107797959, LOC107798015,
LOC107798025, LOC107798028, LOC107798035, LOC107798105, LOC107798122, LOC107798132, LOC107798146, LOC107798184, LOC107798186, LOC107798188, LOC107798210, LOC107798218, LOC107798294, LOC107798316, LOC107798425, LOC107798454, LOC107798512, LOC107798539, LOC107798555, LOC107798589, LOC107798633, LOC107798670, LOC107798681, LOC107798685, LOC107798697,
LOC107798714, LOC107798746, LOC107798752, LOC107798753, LOC107798762, LOC107798764, LOC107798768, LOC107798776, LOC107798778, LOC107798784, LOC107798800, LOC107798811, LOC107798814, LOC107798822, LOC107798832, LOC107798867, LOC107798872, LOC107798885, LOC107798907, LOC107798909, LOC107798916, LOC107798926, LOC107798927, LOC107798932, LOC107798945,
LOC107798967, LOC107798994, LOC107799023, LOC107799024, LOC107799053, LOC107799062, LOC107799085, LOC107799131, LOC107799133, LOC107799134, LOC107799143, LOC107799164, LOC107799181, LOC107799200, LOC107799204, LOC107799214, LOC107799233, LOC107799241, LOC107799247, LOC107799253, LOC107799263, LOC107799291, LOC107799309, LOC107799313, LOC107799339,
LOC107799380, LOC107799422, LOC107799423, LOC107799428, LOC107799451, LOC107799464, LOC107799528, LOC107799530, LOC107799546, LOC107799561, LOC107799573, LOC107799603, LOC107799613, LOC107799649, LOC107799660, LOC107799680, LOC107799685, LOC107799753, LOC107799779, LOC107799813, LOC107799815, LOC107799859, LOC107799860, LOC107799890, LOC107799902,
LOC107799944, LOC107799985, LOC107799991, LOC107800010, LOC107800023, LOC107800031, LOC107800077, LOC107800079, LOC107800102, LOC107800122, LOC107800123, LOC107800129, LOC107800146, LOC107800194, LOC107800195, LOC107800196, LOC107800267, LOC107800285, LOC107800296, LOC107800300, LOC107800304, LOC107800342, LOC107800343, LOC107800347, LOC107800379,
LOC107800429, LOC107800434, LOC107800446, LOC107800461, LOC107800464, LOC107800474, LOC107800476, LOC107800477, LOC107800482, LOC107800491, LOC107800498, LOC107800520, LOC107800556, LOC107800565, LOC107800591, LOC107800633, LOC107800649, LOC107800688, LOC107800693, LOC107800703, LOC107800707, LOC107800733, LOC107800754, LOC107800766, LOC107800773,
LOC107800777, LOC107800788, LOC107800804, LOC107800825, LOC107800841, LOC107800860, LOC107800862, LOC107800871, LOC107800898, LOC107800936, LOC107800939, LOC107800989, LOC107801006, LOC107801014, LOC107801016, LOC107801048, LOC107801051, LOC107801076, LOC107801091, LOC107801092, LOC107801100, LOC107801103, LOC107801106, LOC107801117, LOC107801134,
LOC107801146, LOC107801149, LOC107801157, LOC107801162, LOC107801183, LOC107801222, LOC107801288, LOC107801315, LOC107801317, LOC107801365, LOC107801376, LOC107801377, LOC107801414, LOC107801420, LOC107801423, LOC107801449, LOC107801450, LOC107801454, LOC107801464, LOC107801507, LOC107801518, LOC107801520, LOC107801521, LOC107801522, LOC107801551,
LOC107801568, LOC107801589, LOC107801607, LOC107801619, LOC107801639, LOC107801660, LOC107801711, LOC107801787, LOC107801792, LOC107801795, LOC107801802, LOC107801824, LOC107801857, LOC107801892, LOC107801896, LOC107801907, LOC107801935, LOC107801953, LOC107801957, LOC107801997, LOC107802043, LOC107802076, LOC107802081, LOC107802096, LOC107802109,
LOC107802132, LOC107802137, LOC107802144, LOC107802149, LOC107802157, LOC107802184, LOC107802204, LOC107802210, LOC107802211, LOC107802251, LOC107802278, LOC107802329, LOC107802376, LOC107802377, LOC107802390, LOC107802392, LOC107802458, LOC107802460, LOC107802470, LOC107802489, LOC107802492, LOC107802516, LOC107802527, LOC107802540, LOC107802559,
LOC107802589, LOC107802595, LOC107802599, LOC107802610, LOC107802636, LOC107802661, LOC107802679, LOC107802694, LOC107802707, LOC107802721, LOC107802784, LOC107802810, LOC107802827, LOC107802835, LOC107802838, LOC107802867, LOC107802868, LOC107802876, LOC107802878, LOC107802947, LOC107802971, LOC107802991, LOC107802993, LOC107803005, LOC107803037,
LOC107803048, LOC107803073, LOC107803075, LOC107803088, LOC107803127, LOC107803151, LOC107803162, LOC107803216, LOC107803235, LOC107803236, LOC107803256, LOC107803260, LOC107803377, LOC107803399, LOC107803401, LOC107803410, LOC107803437, LOC107803455, LOC107803458, LOC107803475, LOC107803482, LOC107803487, LOC107803521, LOC107803528, LOC107803543,
LOC107803547, LOC107803589, LOC107803590, LOC107803632, LOC107803683, LOC107803698, LOC107803701, LOC107803708, LOC107803718, LOC107803719, LOC107803781, LOC107803785, LOC107803788, LOC107803824, LOC107803853, LOC107803863, LOC107803887, LOC107803913, LOC107803914, LOC107803996, LOC107804001, LOC107804021, LOC107804035, LOC107804045, LOC107804089,
LOC107804132, LOC107804158, LOC107804169, LOC107804172, LOC107804177, LOC107804181, LOC107804204, LOC107804287, LOC107804302, LOC107804303, LOC107804316, LOC107804322, LOC107804338, LOC107804355, LOC107804357, LOC107804366, LOC107804370, LOC107804437, LOC107804454, LOC107804491, LOC107804495, LOC107804504, LOC107804509, LOC107804546, LOC107804563,
LOC107804578, LOC107804581, LOC107804600, LOC107804628, LOC107804636, LOC107804658, LOC107804660, LOC107804663, LOC107804679, LOC107804709, LOC107804711, LOC107804722, LOC107804729, LOC107804736, LOC107804758, LOC107804857, LOC107804870, LOC107804872, LOC107804881, LOC107804887, LOC107804902, LOC107804908, LOC107804923, LOC107804934, LOC107804948,
LOC107805042, LOC107805057, LOC107805061, LOC107805106, LOC107805143, LOC107805148, LOC107805184, LOC107805256, LOC107805274, LOC107805324, LOC107805333, LOC107805339, LOC107805357, LOC107805359, LOC107805377, LOC107805380, LOC107805385, LOC107805415, LOC107805417, LOC107805424, LOC107805456, LOC107805475, LOC107805476, LOC107805485, LOC107805492,
LOC107805507, LOC107805518, LOC107805549, LOC107805552, LOC107805565, LOC107805581, LOC107805582, LOC107805588, LOC107805593, LOC107805633, LOC107805650, LOC107805651, LOC107805652, LOC107805694, LOC107805741, LOC107805749, LOC107805759, LOC107805767, LOC107805770, LOC107805774, LOC107805804, LOC107805816, LOC107805830, LOC107805837, LOC107805883,
LOC107805931, LOC107805947, LOC107805964, LOC107805967, LOC107805979, LOC107806018, LOC107806063, LOC107806095, LOC107806109, LOC107806139, LOC107806140, LOC107806163, LOC107806179, LOC107806183, LOC107806200, LOC107806204, LOC107806209, LOC107806223, LOC107806256, LOC107806260, LOC107806274, LOC107806279, LOC107806284, LOC107806322, LOC107806352,
LOC107806378, LOC107806417, LOC107806432, LOC107806451, LOC107806475, LOC107806513, LOC107806569, LOC107806570, LOC107806579, LOC107806580, LOC107806590, LOC107806592, LOC107806645, LOC107806660, LOC107806662, LOC107806679, LOC107806744, LOC107806751, LOC107806763, LOC107806772, LOC107806790, LOC107806868, LOC107806926, LOC107806937, LOC107806948,
LOC107806956, LOC107807001, LOC107807004, LOC107807010, LOC107807019, LOC107807035, LOC107807040, LOC107807097, LOC107807139, LOC107807157, LOC107807172, LOC107807174, LOC107807175, LOC107807190, LOC107807241, LOC107807281, LOC107807289, LOC107807293, LOC107807294, LOC107807311, LOC107807336, LOC107807352, LOC107807391, LOC107807393, LOC107807409,
LOC107807458, LOC107807527, LOC107807539, LOC107807582, LOC107807620, LOC107807628, LOC107807652, LOC107807654, LOC107807660, LOC107807661, LOC107807715, LOC107807728, LOC107807766, LOC107807767, LOC107807776, LOC107807824, LOC107807865, LOC107807885, LOC107807938, LOC107807940, LOC107807948, LOC107807983, LOC107807993, LOC107808037, LOC107808039,
LOC107808043, LOC107808050, LOC107808059, LOC107808063, LOC107808064, LOC107808083, LOC107808111, LOC107808156, LOC107808170, LOC107808199, LOC107808219, LOC107808222, LOC107808255, LOC107808273, LOC107808280, LOC107808290, LOC107808297, LOC107808326, LOC107808375, LOC107808379, LOC107808411, LOC107808421, LOC107808430, LOC107808497, LOC107808507,
LOC107808517, LOC107808520, LOC107808544, LOC107808554, LOC107808574, LOC107808578, LOC107808602, LOC107808613, LOC107808631, LOC107808654, LOC107808680, LOC107808685, LOC107808703, LOC107808724, LOC107808725, LOC107808741, LOC107808752, LOC107808753, LOC107808795, LOC107808810, LOC107808816, LOC107808857, LOC107808882, LOC107808904, LOC107808911,
LOC107808952, LOC107808969, LOC107808975, LOC107808989, LOC107808995, LOC107809006, LOC107809018, LOC107809026, LOC107809048, LOC107809049, LOC107809077, LOC107809115, LOC107809120, LOC107809131, LOC107809145, LOC107809160, LOC107809228, LOC107809251, LOC107809263, LOC107809282, LOC107809307, LOC107809312, LOC107809339, LOC107809414, LOC107809423,
LOC107809429, LOC107809446, LOC107809486, LOC107809489, LOC107809494, LOC107809506, LOC107809512, LOC107809514, LOC107809526, LOC107809530, LOC107809533, LOC107809588, LOC107809628, LOC107809645, LOC107809648, LOC107809653, LOC107809658, LOC107809744, LOC107809776, LOC107809780, LOC107809788, LOC107809819, LOC107809867, LOC107809872, LOC107809880,
LOC107809889, LOC107809928, LOC107809960, LOC107809961, LOC107810033, LOC107810058, LOC107810064, LOC107810083, LOC107810086, LOC107810109, LOC107810116, LOC107810133, LOC107810143, LOC107810151, LOC107810175, LOC107810177, LOC107810198, LOC107810214, LOC107810230, LOC107810247, LOC107810251, LOC107810274, LOC107810286, LOC107810322, LOC107810325,
LOC107810331, LOC107810338, LOC107810379, LOC107810408, LOC107810438, LOC107810472, LOC107810517, LOC107810537, LOC107810540, LOC107810557, LOC107810611, LOC107810634, LOC107810660, LOC107810671, LOC107810708, LOC107810717, LOC107810737, LOC107810740, LOC107810745, LOC107810750, LOC107810767, LOC107810770, LOC107810811, LOC107810859, LOC107810862,
LOC107810864, LOC107810896, LOC107810898, LOC107810911, LOC107810913, LOC107810926, LOC107810944, LOC107810950, LOC107810957, LOC107810975, LOC107810978, LOC107810982, LOC107810987, LOC107811053, LOC107811063, LOC107811080, LOC107811095, LOC107811097, LOC107811100, LOC107811101, LOC107811122, LOC107811136, LOC107811148, LOC107811150, LOC107811232,
LOC107811233, LOC107811238, LOC107811242, LOC107811269, LOC107811314, LOC107811333, LOC107811345, LOC107811354, LOC107811408, LOC107811439, LOC107811465, LOC107811494, LOC107811519, LOC107811567, LOC107811570, LOC107811611, LOC107811613, LOC107811616, LOC107811629, LOC107811644, LOC107811665, LOC107811759, LOC107811769, LOC107811792, LOC107811858,
LOC107811909, LOC107811911, LOC107811912, LOC107811927, LOC107811942, LOC107811961, LOC107811992, LOC107811993, LOC107812034, LOC107812051, LOC107812056, LOC107812088, LOC107812149, LOC107812166, LOC107812175, LOC107812197, LOC107812220, LOC107812239, LOC107812242, LOC107812284, LOC107812299, LOC107812307, LOC107812352, LOC107812362, LOC107812367,
LOC107812374, LOC107812382, LOC107812383, LOC107812390, LOC107812400, LOC107812443, LOC107812457, LOC107812483, LOC107812507, LOC107812513, LOC107812516, LOC107812528, LOC107812545, LOC107812569, LOC107812574, LOC107812575, LOC107812666, LOC107812672, LOC107812705, LOC107812750, LOC107812761, LOC107812803, LOC107812838, LOC107812839, LOC107812855,
LOC107812866, LOC107812879, LOC107812929, LOC107812947, LOC107812969, LOC107813014, LOC107813042, LOC107813044, LOC107813084, LOC107813093, LOC107813102, LOC107813106, LOC107813109, LOC107813118, LOC107813132, LOC107813192, LOC107813261, LOC107813270, LOC107813285, LOC107813288, LOC107813297, LOC107813305, LOC107813310, LOC107813318, LOC107813352,
LOC107813366, LOC107813378, LOC107813386, LOC107813390, LOC107813393, LOC107813411, LOC107813419, LOC107813423, LOC107813443, LOC107813474, LOC107813492, LOC107813493, LOC107813503, LOC107813510, LOC107813514, LOC107813537, LOC107813546, LOC107813566, LOC107813588, LOC107813609, LOC107813614, LOC107813616, LOC107813625, LOC107813648, LOC107813660,
LOC107813688, LOC107813695, LOC107813752, LOC107813781, LOC107813786, LOC107813799, LOC107813812, LOC107813815, LOC107813816, LOC107813831, LOC107813832, LOC107813836, LOC107813843, LOC107813857, LOC107813878, LOC107813891, LOC107813904, LOC107813935, LOC107813940, LOC107813951, LOC107813962, LOC107813967, LOC107813990, LOC107814009, LOC107814051,
LOC107814058, LOC107814093, LOC107814120, LOC107814151, LOC107814174, LOC107814193, LOC107814224, LOC107814226, LOC107814235, LOC107814240, LOC107814242, LOC107814248, LOC107814256, LOC107814267, LOC107814288, LOC107814298, LOC107814331, LOC107814362, LOC107814369, LOC107814398, LOC107814429, LOC107814430, LOC107814438, LOC107814446, LOC107814454,
LOC107814455, LOC107814490, LOC107814521, LOC107814531, LOC107814542, LOC107814552, LOC107814559, LOC107814611, LOC107814651, LOC107814685, LOC107814686, LOC107814690, LOC107814694, LOC107814701, LOC107814705, LOC107814743, LOC107814744, LOC107814762, LOC107814776, LOC107814786, LOC107814791, LOC107814807, LOC107814808, LOC107814831, LOC107814853,
LOC107814856, LOC107814869, LOC107814890, LOC107814907, LOC107814909, LOC107814923, LOC107814956, LOC107814993, LOC107814999, LOC107815002, LOC107815019, LOC107815075, LOC107815099, LOC107815102, LOC107815105, LOC107815117, LOC107815142, LOC107815158, LOC107815160, LOC107815169, LOC107815185, LOC107815223, LOC107815239, LOC107815246, LOC107815287,
LOC107815355, LOC107815367, LOC107815390, LOC107815394, LOC107815420, LOC107815468, LOC107815515, LOC107815550, LOC107815572, LOC107815599, LOC107815602, LOC107815607, LOC107815618, LOC107815665, LOC107815700, LOC107815701, LOC107815703, LOC107815769, LOC107815779, LOC107815828, LOC107815852, LOC107815873, LOC107815897, LOC107815906, LOC107815919,
LOC107815950, LOC107815951, LOC107815973, LOC107815977, LOC107815990, LOC107816010, LOC107816039, LOC107816065, LOC107816072, LOC107816095, LOC107816130, LOC107816139, LOC107816147, LOC107816173, LOC107816207, LOC107816224, LOC107816308, LOC107816318, LOC107816319, LOC107816326, LOC107816330, LOC107816333, LOC107816358, LOC107816370, LOC107816385,
LOC107816387, LOC107816398, LOC107816417, LOC107816419, LOC107816421, LOC107816437, LOC107816456, LOC107816496, LOC107816507, LOC107816525, LOC107816635, LOC107816678, LOC107816703, LOC107816710, LOC107816754, LOC107816765, LOC107816768, LOC107816821, LOC107816828, LOC107816883, LOC107816885, LOC107816905, LOC107816906, LOC107816911, LOC107816919,
LOC107816936, LOC107816941, LOC107816961, LOC107816976, LOC107816982, LOC107817023, LOC107817024, LOC107817044, LOC107817045, LOC107817073, LOC107817125, LOC107817129, LOC107817159, LOC107817186, LOC107817191, LOC107817192, LOC107817212, LOC107817225, LOC107817231, LOC107817252, LOC107817263, LOC107817267, LOC107817288, LOC107817300, LOC107817312,
LOC107817323, LOC107817329, LOC107817333, LOC107817359, LOC107817360, LOC107817363, LOC107817364, LOC107817410, LOC107817417, LOC107817429, LOC107817465, LOC107817471, LOC107817490, LOC107817499, LOC107817500, LOC107817519, LOC107817526, LOC107817537, LOC107817554, LOC107817558, LOC107817590, LOC107817602, LOC107817618, LOC107817620, LOC107817623,
LOC107817630, LOC107817633, LOC107817649, LOC107817655, LOC107817685, LOC107817716, LOC107817728, LOC107817749, LOC107817758, LOC107817763, LOC107817770, LOC107817798, LOC107817816, LOC107817827, LOC107817854, LOC107817874, LOC107817877, LOC107817927, LOC107817983, LOC107818006, LOC107818017, LOC107818064, LOC107818068, LOC107818084, LOC107818120,
LOC107818139, LOC107818146, LOC107818149, LOC107818156, LOC107818170, LOC107818192, LOC107818224, LOC107818245, LOC107818292, LOC107818320, LOC107818331, LOC107818344, LOC107818402, LOC107818414, LOC107818459, LOC107818507, LOC107818509, LOC107818531, LOC107818534, LOC107818539, LOC107818553, LOC107818571, LOC107818584, LOC107818595, LOC107818618,
LOC107818637, LOC107818696, LOC107818710, LOC107818741, LOC107818774, LOC107818790, LOC107818791, LOC107818812, LOC107818819, LOC107818907, LOC107818915, LOC107818935, LOC107818938, LOC107818958, LOC107818967, LOC107818975, LOC107819038, LOC107819082, LOC107819094, LOC107819098, LOC107819109, LOC107819128, LOC107819135, LOC107819166, LOC107819212,
LOC107819214, LOC107819233, LOC107819276, LOC107819277, LOC107819294, LOC107819314, LOC107819315, LOC107819322, LOC107819324, LOC107819332, LOC107819357, LOC107819358, LOC107819377, LOC107819457, LOC107819464, LOC107819485, LOC107819496, LOC107819514, LOC107819548, LOC107819553, LOC107819565, LOC107819569, LOC107819570, LOC107819591, LOC107819634,
LOC107819674, LOC107819701, LOC107819704, LOC107819747, LOC107819753, LOC107819794, LOC107819798, LOC107819822, LOC107819829, LOC107819858, LOC107819865, LOC107819932, LOC107819935, LOC107819962, LOC107819982, LOC107819995, LOC107820007, LOC107820032, LOC107820065, LOC107820066, LOC107820100, LOC107820128, LOC107820181, LOC107820239, LOC107820260,
LOC107820349, LOC107820355, LOC107820356, LOC107820364, LOC107820403, LOC107820418, LOC107820455, LOC107820458, LOC107820460, LOC107820470, LOC107820480, LOC107820512, LOC107820534, LOC107820541, LOC107820549, LOC107820566, LOC107820574, LOC107820581, LOC107820584, LOC107820597, LOC107820598, LOC107820608, LOC107820618, LOC107820640, LOC107820690,
LOC107820691, LOC107820712, LOC107820720, LOC107820723, LOC107820733, LOC107820734, LOC107820735, LOC107820744, LOC107820745, LOC107820767, LOC107820806, LOC107820823, LOC107820831, LOC107820866, LOC107820871, LOC107820876, LOC107820918, LOC107820926, LOC107820945, LOC107820968, LOC107820996, LOC107821020, LOC107821026, LOC107821033, LOC107821035,
LOC107821043, LOC107821053, LOC107821080, LOC107821086, LOC107821174, LOC107821181, LOC107821235, LOC107821236, LOC107821244, LOC107821268, LOC107821276, LOC107821283, LOC107821310, LOC107821325, LOC107821377, LOC107821397, LOC107821406, LOC107821408, LOC107821416, LOC107821453, LOC107821459, LOC107821464, LOC107821492, LOC107821518, LOC107821525,
LOC107821531, LOC107821532, LOC107821629, LOC107821639, LOC107821650, LOC107821731, LOC107821758, LOC107821808, LOC107821832, LOC107821860, LOC107821899, LOC107821901, LOC107821941, LOC107821953, LOC107821981, LOC107821994, LOC107822013, LOC107822034, LOC107822054, LOC107822076, LOC107822181, LOC107822183, LOC107822215, LOC107822241, LOC107822257,
LOC107822259, LOC107822285, LOC107822290, LOC107822317, LOC107822318, LOC107822324, LOC107822330, LOC107822350, LOC107822371, LOC107822412, LOC107822431, LOC107822461, LOC107822488, LOC107822498, LOC107822503, LOC107822519, LOC107822560, LOC107822601, LOC107822639, LOC107822669, LOC107822675, LOC107822700, LOC107822760, LOC107822800, LOC107822810,
LOC107822826, LOC107822864, LOC107822893, LOC107822915, LOC107822942, LOC107822979, LOC107822996, LOC107823022, LOC107823027, LOC107823038, LOC107823063, LOC107823088, LOC107823092, LOC107823093, LOC107823102, LOC107823120, LOC107823129, LOC107823134, LOC107823138, LOC107823143, LOC107823163, LOC107823214, LOC107823238, LOC107823279, LOC107823283,
LOC107823295, LOC107823325, LOC107823330, LOC107823339, LOC107823353, LOC107823394, LOC107823396, LOC107823401, LOC107823407, LOC107823416, LOC107823442, LOC107823449, LOC107823456, LOC107823458, LOC107823492, LOC107823497, LOC107823507, LOC107823527, LOC107823536, LOC107823547, LOC107823550, LOC107823562, LOC107823570, LOC107823573, LOC107823596,
LOC107823618, LOC107823654, LOC107823670, LOC107823697, LOC107823698, LOC107823708, LOC107823735, LOC107823759, LOC107823761, LOC107823767, LOC107823784, LOC107823825, LOC107823842, LOC107823866, LOC107823872, LOC107823888, LOC107823908, LOC107823913, LOC107823978, LOC107823989, LOC107823992, LOC107824019, LOC107824037, LOC107824065, LOC107824082,
LOC107824084, LOC107824087, LOC107824094, LOC107824109, LOC107824114, LOC107824139, LOC107824148, LOC107824168, LOC107824170, LOC107824183, LOC107824189, LOC107824192, LOC107824197, LOC107824219, LOC107824240, LOC107824260, LOC107824274, LOC107824279, LOC107824282, LOC107824286, LOC107824294, LOC107824302, LOC107824339, LOC107824351, LOC107824354,
LOC107824393, LOC107824475, LOC107824477, LOC107824495, LOC107824518, LOC107824522, LOC107824525, LOC107824547, LOC107824553, LOC107824562, LOC107824570, LOC107824580, LOC107824592, LOC107824599, LOC107824625, LOC107824660, LOC107824682, LOC107824728, LOC107824757, LOC107824777, LOC107824806, LOC107824820, LOC107824830, LOC107824853, LOC107824891,
LOC107824894, LOC107824899, LOC107825031, LOC107825104, LOC107825105, LOC107825118, LOC107825137, LOC107825151, LOC107825161, LOC107825167, LOC107825168, LOC107825171, LOC107825184, LOC107825189, LOC107825209, LOC107825214, LOC107825228, LOC107825229, LOC107825253, LOC107825258, LOC107825281, LOC107825285, LOC107825286, LOC107825312, LOC107825315,
LOC107825342, LOC107825346, LOC107825415, LOC107825425, LOC107825427, LOC107825495, LOC107825507, LOC107825521, LOC107825560, LOC107825576, LOC107825625, LOC107825648, LOC107825663, LOC107825689, LOC107825731, LOC107825732, LOC107825742, LOC107825777, LOC107825917, LOC107825923, LOC107825929, LOC107825955, LOC107825959, LOC107825964, LOC107825984,
LOC107825999, LOC107826024, LOC107826045, LOC107826075, LOC107826136, LOC107826164, LOC107826166, LOC107826173, LOC107826174, LOC107826183, LOC107826216, LOC107826218, LOC107826230, LOC107826249, LOC107826271, LOC107826301, LOC107826354, LOC107826364, LOC107826404, LOC107826426, LOC107826436, LOC107826444, LOC107826551, LOC107826576, LOC107826643,
LOC107826659, LOC107826686, LOC107826691, LOC107826696, LOC107826705, LOC107826739, LOC107826761, LOC107826798, LOC107826806, LOC107826835, LOC107826873, LOC107826901, LOC107826914, LOC107826927, LOC107826932, LOC107826961, LOC107826999, LOC107827026, LOC107827073, LOC107827080, LOC107827089, LOC107827092, LOC107827100, LOC107827141, LOC107827151,
LOC107827156, LOC107827162, LOC107827201, LOC107827237, LOC107827238, LOC107827313, LOC107827326, LOC107827355, LOC107827405, LOC107827422, LOC107827438, LOC107827508, LOC107827518, LOC107827530, LOC107827557, LOC107827577, LOC107827587, LOC107827603, LOC107827608, LOC107827614, LOC107827620, LOC107827649, LOC107827679, LOC107827682, LOC107827715,
LOC107827724, LOC107827731, LOC107827765, LOC107827777, LOC107827779, LOC107827795, LOC107827796, LOC107827818, LOC107827823, LOC107827854, LOC107827862, LOC107827890, LOC107827891, LOC107827939, LOC107827944, LOC107827945, LOC107828010, LOC107828017, LOC107828022, LOC107828028, LOC107828034, LOC107828079, LOC107828110, LOC107828115, LOC107828134,
LOC107828144, LOC107828145, LOC107828171, LOC107828207, LOC107828210, LOC107828242, LOC107828256, LOC107828265, LOC107828276, LOC107828287, LOC107828289, LOC107828319, LOC107828335, LOC107828367, LOC107828375, LOC107828392, LOC107828441, LOC107828452, LOC107828453, LOC107828472, LOC107828497, LOC107828526, LOC107828529, LOC107828539, LOC107828543,
LOC107828545, LOC107828565, LOC107828572, LOC107828578, LOC107828580, LOC107828581, LOC107828587, LOC107828625, LOC107828660, LOC107828672, LOC107828676, LOC107828683, LOC107828693, LOC107828704, LOC107828723, LOC107828724, LOC107828732, LOC107828769, LOC107828775, LOC107828813, LOC107828820, LOC107828850, LOC107828859, LOC107828880, LOC107828885,
LOC107828931, LOC107828932, LOC107828940, LOC107828949, LOC107829049, LOC107829103, LOC107829141, LOC107829177, LOC107829190, LOC107829202, LOC107829204, LOC107829217, LOC107829250, LOC107829262, LOC107829293, LOC107829320, LOC107829321, LOC107829330, LOC107829384, LOC107829387, LOC107829397, LOC107829400, LOC107829405, LOC107829472, LOC107829492,
LOC107829504, LOC107829515, LOC107829527, LOC107829581, LOC107829583, LOC107829603, LOC107829628, LOC107829646, LOC107829659, LOC107829663, LOC107829690, LOC107829695, LOC107829722, LOC107829744, LOC107829884, LOC107829904, LOC107829926, LOC107829933, LOC107829934, LOC107829951, LOC107829975, LOC107829981, LOC107830006, LOC107830016, LOC107830040,
LOC107830044, LOC107830049, LOC107830081, LOC107830131, LOC107830141, LOC107830148, LOC107830158, LOC107830168, LOC107830181, LOC107830211, LOC107830261, LOC107830265, LOC107830334, LOC107830342, LOC107830371, LOC107830410, LOC107830423, LOC107830447, LOC107830456, LOC107830469, LOC107830475, LOC107830480, LOC107830482, LOC107830498, LOC107830515,
LOC107830519, LOC107830523, LOC107830546, LOC107830549, LOC107830562, LOC107830567, LOC107830610, LOC107830622, LOC107830668, LOC107830684, LOC107830711, LOC107830722, LOC107830725, LOC107830731, LOC107830739, LOC107830741, LOC107830830, LOC107830842, LOC107830869, LOC107830880, LOC107830886, LOC107830891, LOC107830896, LOC107830900, LOC107830901,
LOC107830909, LOC107830929, LOC107830985, LOC107831024, LOC107831038, LOC107831041, LOC107831047, LOC107831072, LOC107831084, LOC107831109, LOC107831114, LOC107831121, LOC107831123, LOC107831243, LOC107831244, LOC107831262, LOC107831308, LOC107831328, LOC107831359, LOC107831369, LOC107831412, LOC107831418, LOC107831424, LOC107831427, LOC107831463,
LOC107831478, LOC107831579, LOC107831603, LOC107831621, LOC107831630, LOC107831642, LOC107831648, LOC107831674, LOC107831698, LOC107831725, LOC107831752, LOC107831770, LOC107831775, LOC107831789, LOC107831851, LOC107831879, LOC107831887, LOC107831897, LOC107831898, LOC107831906, LOC107831942, LOC107831962, LOC107831978, LOC107831987, LOC107832012,
LOC107832072, LOC107832076, LOC107832087, LOC107832121, LOC107832138, LOC107832140, LOC107832159, LOC107832160, LOC107832186, LOC107832195, LOC107832207, LOC107832215, LOC107832258, LOC107832272, LOC107832282, LOC107832300, LOC107832312, LOC107832317, LOC107832324, LOC107832345, LOC107832375, LOC107832394, LOC107832407, LOC107832412, LOC107832426,
LOC107832433, LOC107832448, LOC107832450, LOC107832462, LOC107832473, LOC107832475, LOC107832478, LOC107832526, LOC107832528, LOC107832550, LOC107832561, LOC107832580, LOC107832628, LOC107832639, LOC107832659, LOC107832667, LOC107832668, LOC107832675, LOC107832710, LOC107832726, LOC107832742, LOC107832745, LOC107832761, LOC107832782, LOC107832822,
LOC107832823, NitaCp023, orf102b, orf114a, orf125e, rpl22, rps19, rps3, TRNAA-AGC, TRNAA-CGC, TRNAA-UGC, TRNAC-GCA, TRNAD-GUC, TRNAE-CUC, TRNAE-UUC, TRNAF-GAA, TRNAG-CCC, TRNAG-GCC, TRNAG-UCC, TRNAH-AUG, TRNAH-GUG, TRNAI-AAU, TRNAK-CUU, TRNAK-UUU, TRNAL-AAG,
TRNAL-CAG, TRNAL-UAG, TRNAM-CAU, TRNAN-GUU, TRNAP-AGG, TRNAQ-CUG, TRNAQ-UUG, TRNAR-CCG, TRNAR-CCU, TRNAR-UCG, TRNAR-UCU, TRNAS-CGA, TRNAS-GCU, TRNAS-UGA, TRNAT-AGU, TRNAV-AAC, TRNAV-CAC, TRNAW-CCA, TRNAY-GUA, trnI(cau), trnR, ycf3

Regulon: LOC107795560 targets
